Cell wall organisation > cell wall proteins > hydroxyproline-rich glycoprotein activities > arabinogalactan-protein activities > arabinogalactan protein glycosylation
Ananas comosus, MapMan bin assignment (PLAZA 5.0)

Identifier: 21.4.1.1.5
Parent bin: Cell wall organisation > cell wall proteins > hydroxyproline-rich glycoprotein activities > arabinogalactan-protein activities
Child terms with annotated genes: Cell wall organisation > cell wall proteins > hydroxyproline-rich glycoprotein activities > arabinogalactan-protein activities > arabinogalactan protein glycosylation > hydroxyproline O-galactosyltransferase (GALT) (5); Cell wall organisation > cell wall proteins > hydroxyproline-rich glycoprotein activities > arabinogalactan-protein activities > arabinogalactan protein glycosylation > hydroxyproline-O-galactosyltransferase (HPGT) (2)

Cell wall organisation > cell wall proteins > hydroxyproline-rich glycoprotein activities > arabinogalactan-protein activities > arabinogalactan protein glycosylation > hydroxyproline O-galactosyltransferase (GALT) (5):
Aco026902, Aco026245, LOC109728160, LOC109718585, Aco020393

Cell wall organisation > cell wall proteins > hydroxyproline-rich glycoprotein activities > arabinogalactan-protein activities > arabinogalactan protein glycosylation > hydroxyproline-O-galactosyltransferase (HPGT) (2):
Aco011529 LOC109719309
